GMP biosynthesis via salvage pathway in Roseicitreum antarcticum

Class: Purine metabolism. Proteins placed by automatic annotation (unreviewed entries).

Sub-pathway: GMP from guanine
Step 1 of 1: hypoxanthine phosphoribosyltransferase (EC 2.4.2.8); xanthine phosphoribosyltransferase (EC 2.4.2.22). Genes: gpt (SAMN04488238_106196, A0A1H3A440)
  IMP + diphosphate = hypoxanthine + 5-phospho-alpha-D-ribose 1-diphosphate [RHEA:17973]
  GMP + diphosphate = guanine + 5-phospho-alpha-D-ribose 1-diphosphate [RHEA:25424]
  XMP + diphosphate = xanthine + 5-phospho-alpha-D-ribose 1-diphosphate [RHEA:10800]
